CTP biosynthesis via salvage pathway in Coniochaeta ligniaria NRRL 30616

Class: Pyrimidine metabolism. Proteins placed by automatic annotation (unreviewed entries).

Sub-pathway: CTP from cytidine
Step 1 of 3: uridine/cytidine kinase (EC 2.7.1.48). Genes: CONLIGDRAFT_593624 (A0A1J7IYZ5)
  cytidine + ATP = CMP + ADP + H(+) [RHEA:24674]
  uridine + ATP = UMP + ADP + H(+) [RHEA:16825]
